Organism: Cajanus Cajan
Source: PigeonpeaCyc enzyme list, placed on PMN pathways by enzyme name (computationally predicted pathway/genome database)

Steps:
1. L-tryptophan + pyruvate <=> L-alanine + (indol-3-yl)pyruvate (EC 2.6.1.99)
   no enzyme is linked to this step in the database
2. (indol-3-yl)pyruvate + NADPH + dioxygen + H+ => (indol-3-yl)acetate + CO2 + NADP+ + H2O (EC 1.14.13.168)
   enzyme: indole-3-pyruvate monooxygenase, encoded by CAJAN_33223.1, CAJAN_38442.1, CAJAN_37574.1, CAJAN_41609.1, CAJAN_11097.1, CAJAN_09722.1, CAJAN_10586.1, CAJAN_10874.1, CAJAN_36442.1, CAJAN_32793.1, CAJAN_06088.1, CAJAN_35821.1, CAJAN_35833.1, CAJAN_35834.1, CAJAN_15662.1, CAJAN_04142.1, CAJAN_44082.1

Genes (17): CAJAN_33223.1, CAJAN_38442.1, CAJAN_37574.1, CAJAN_41609.1, CAJAN_11097.1, CAJAN_09722.1, CAJAN_10586.1, CAJAN_10874.1, CAJAN_36442.1, CAJAN_32793.1, CAJAN_06088.1, CAJAN_35821.1, CAJAN_35833.1, CAJAN_35834.1, CAJAN_15662.1, CAJAN_04142.1, CAJAN_44082.1

Pathway name: indole-3-acetate biosynthesis I

Identifier: PWYDQC-4
Synonyms: auxin biosynthesis; IPA auxin biosynthesis; IAA biosynthesis I; indole-3-acetic acid biosynthesis I
Pathway class: Auxin Biosynthesis
Evidence in the reference record: computational

Summary (from the reference record of this pathway):
The phytohormone family of auxins regulates many plant biological processes including cell division, elongation, differentiation, root initiation, tropic responses, flowering, fruit ripening, and senescence [PMID 15749753]. Indole-3-acetic acid (IAA) is the most abundant natural plant auxin. This is the main tryptophan-dependent pathway for auxin biosynthesis in Arabidopsis thaliana and most likely other plants as well [PMID 22025724, 22155950]. Prior to the work of [PMID 22025724], each of the 2 reactions in this pathway were believed to participate in separate tryptophan-dependent pathways for auxin synthesis, one involving indole-3-pyruvate (IPA) and one involving a tryptamine intermediate (see indole-3-acetate biosynthesis II for a diagram that integrates the various pathway that have been suggested for IAA biosynthesis). However, it has now been shown that both enzymes participate in a simple pathway that generates indole-3-acetate from L-tryptophan in two steps [PMID 22025724]. Studies of Arabidopsis mutants indicate that indole acetaldehyde, previously considered an intermediate in the conversion of IPA to IAA, is not formed [PMID 22025724]. The pathway has been confirmed in several ways, including expression of the Arabidopsis YUC2 protein in E coli [PMID 22025724]. Mutations in the orthologous maize genes spi1 and vt2 greatly reduce auxin levels and have severe phenotypes, indicating that this pathway is important in maize as well [PMID 18799737, 21335375]. Double spi1/vt2 mutants have the same reduction in auxin levels as the vt2 single mutant, supporting the conclusion that these genes function in the same pathway [PMID 21335375].
